# Protein biosynthesis > mRNA quality control > NMD Nonsense-Mediated Decay > SMG1C protein kinase complex > kinase component SMG1

Organism: Asparagus officinalis
Source: MapMan bin assignment (PLAZA 5.0)

Genes assigned to this bin (1):
- evm.TU.AsparagusV1_06.99.V1.1

Identifier: 17.3.2.2.1
Parent bin: Protein biosynthesis > mRNA quality control > NMD Nonsense-Mediated Decay > SMG1C protein kinase complex
